Glycolysis/gluconeogenesis in Fenollaria timonensis GD5
Subsystem of AGORA2 Fenollaria timonensis GD5, a genome-scale metabolic model of Fenollaria timonensis GD5, version 2.01. It holds 22 reactions and 12 genes.

1. 6-phospho-beta-glucosidase (6PHBG), EC 3.2.1.86
   H2O + Salicin 6-phosphate => 2-(Hydroxymethyl)phenol + D-Glucose 6-phosphate  (cytosol)

2. Glucose-6-Phosphate Isomerase (PGI), EC 5.3.1.9
   D-Glucose 6-phosphate <=> D-Fructose 6-phosphate  (cytosol)
   Genes: BN3004_RS01860

3. beta-D-Glucose 6-phosphate ketol-isomerase (G6PI3), EC 5.3.1.9
   beta-D-glucose 6-phosphate <=> D-Fructose 6-phosphate  (cytosol)
   Genes: BN3004_RS01860

4. Phosphofructokinase (PFK), EC 2.7.1.11
   ATP + D-Fructose 6-phosphate => ADP + D-Fructose 1,6-bisphosphate + H+  (cytosol)
   Genes: BN3004_RS05795

5. Fructose-Bisphosphate Aldolase (FBA), EC 4.1.2.13
   D-Fructose 1,6-bisphosphate <=> Dihydroxyacetone phosphate + Glyceraldehyde 3-phosphate  (cytosol)
   Genes: BN3004_RS04870

6. Triose-Phosphate Isomerase (TPI), EC 5.3.1.1
   Dihydroxyacetone phosphate <=> Glyceraldehyde 3-phosphate  (cytosol)
   Genes: BN3004_RS05200

7. Glyceraldehyde-3-Phosphate Dehydrogenase (GAPD), EC 1.2.1.12, 1.2.1.59
   Glyceraldehyde 3-phosphate + NAD+ + phosphate <=> 3-Phospho-D-glyceroyl phosphate + H+ + NADH  (cytosol)
   Genes: BN3004_RS05190

8. Phosphoglycerate Kinase (PGK), EC 2.7.2.3
   3-Phospho-D-glycerate + ATP <=> 3-Phospho-D-glyceroyl phosphate + ADP  (cytosol)
   Genes: BN3004_RS05195

9. Fructose-Bisphosphatase (FBP), EC 3.1.3.11
   D-Fructose 1,6-bisphosphate + H2O => D-Fructose 6-phosphate + phosphate  (cytosol)
   Genes: BN3004_RS05545

10. Phosphoglucomutase (PGMT), EC 5.4.2.2, 5.4.2.5, 5.4.2.8
   D-Glucose 1-phosphate <=> D-Glucose 6-phosphate  (cytosol)

11. Enolase (ENO), EC 4.2.1.11
   D-Glycerate 2-phosphate <=> H2O + Phosphoenolpyruvate  (cytosol)
   Genes: BN3004_RS05210

12. Pyruvate Kinase (PYK), EC 2.7.1.40
   ADP + H+ + Phosphoenolpyruvate => ATP + Pyruvate  (cytosol)
   Genes: BN3004_RS05800

13. Pyruvate,phosphate dikinase. (PPDK), EC 2.7.9.1
   ATP + phosphate + Pyruvate => AMP + H+ + Phosphoenolpyruvate + Diphosphate  (cytosol)
   Genes: BN3004_RS07025

14. GTP:Pyruvate O2-Phosphotransferase (r0122), EC 2.7.1.40
   GDP + H+ + Phosphoenolpyruvate => GTP + Pyruvate  (cytosol)
   Genes: BN3004_RS05800

15. CTP:Pyruvate O2-Phosphotransferase (r0153), EC 2.7.1.40
   CDP + H+ + Phosphoenolpyruvate => CTP + Pyruvate  (cytosol)
   Genes: BN3004_RS05800

16. UTP:Pyruvate O2-Phosphotransferase (r0165), EC 2.7.1.40
   H+ + Phosphoenolpyruvate + UDP => Pyruvate + UTP  (cytosol)
   Genes: BN3004_RS05800

17. DATP:Pyruvate O2-Phosphotransferase (r0280), EC 2.7.1.40
   dADP + H+ + Phosphoenolpyruvate => dATP + Pyruvate  (cytosol)
   Genes: BN3004_RS05800

18. DATP:Pyruvate O2-Phosphotransferase (r0413), EC 2.7.1.40
   dGDP + H+ + Phosphoenolpyruvate => dGTP + Pyruvate  (cytosol)
   Genes: BN3004_RS05800

19. Hexokinase (D-Glucose:ATP) (HEX1), EC 2.7.1.1, 2.7.1.2
   ATP + D-glucose => ADP + D-Glucose 6-phosphate + H+  (cytosol)

20. pyruvate dehydrogenase (dihydrolipoamide dehydrogenase) (PDHc), EC 1.8.1.4
   dihydrolipoamide + NAD+ => H+ + lipoamide + NADH  (cytosol)
   Genes: BN3004_RS07415

21. Phosphofructokinase (PFK_2), EC 2.7.1.11
   ATP + D-Tagatose 6-phosphate => ADP + H+ + D-Tagatose 1,6-biphosphate  (cytosol)
   Genes: BN3004_RS05795

22. Phosphoglycerate Mutase (PGM), EC 5.4.2.1, 5.4.2.11, 5.4.2.12
   D-Glycerate 2-phosphate <=> 3-Phospho-D-glycerate  (cytosol)
   Genes: BN3004_RS05205